Target: Il6
Organism: Rattus norvegicus (translated from human by orthology)
Evidence: text mining, prediction, high-throughput screens or automatic expansion of pathway diagrams; not curated as such by hand
Identifier: P20607
Protein name: Interleukin-6

Text-mined or predicted regulation:
A0A0G2JSI8 induces transcription of Il6 [ExTRI, HTRIdb, RegNetwork, TRED, DoRothEA confidence D; PMID 11049111, 11410519, 12237244, 17374439, 19074897, 19363165, 8824277, 20610535]
A6HC66 induces transcription of Il6 [ExTRI, GEREDB; PMID 15913932, 17548584, 18791496, 20003295, 21258402]
A6HJ62 induces transcription of Il6 [ExTRI, RegNetwork, TRED, DoRothEA confidence D; PMID 10566591, 22854263, 9240457]
Kat7 (Histone acetyltransferase KAT7) induces transcription of Il6 [ExTRI; PMID 10542243, 11923478, 24513290]
Ssrp1 (FACT complex subunit SSRP1) induces transcription of Il6 [ExTRI; PMID 15979198, 24532586, 8774705]
A6J8V5 induces transcription of Il6 [ExTRI; PMID 12907458, 16732314]
Ezh2 induces transcription of Il6 [ExTRI; PMID 16007202, 19687301]
Nr3c2 induces transcription of Il6 [GEREDB; PMID 15044365, 19939912]
Pitx2 (Pituitary homeobox 2) induces transcription of Il6 [ExTRI; PMID 11996904, 9328832]
Sp3 induces transcription of Il6 [ExTRI; PMID 15554904, 18065760]
Tfap2a induces transcription of Il6 [ExTRI; PMID 16616959, 9480831]
Zgpat (Zinc finger CCCH-type with G patch domain-containing protein) induces transcription of Il6 [ExTRI; PMID 10748205, 20160059]
A0A0G2JXN7 induces transcription of Il6 [GEREDB; PMID 18535667]
A0A8I6A803 induces transcription of Il6 [ExTRI; PMID 20686606]
A0A8I6AMA1 represses transcription of Il6 [GEREDB; PMID 12032857]
A0A8I6APA0 induces transcription of Il6 [ExTRI; PMID 17495236]
A6HBN7 induces transcription of Il6 [GEREDB; PMID 11820807]
A6HID6 induces transcription of Il6 [ExTRI; PMID 23832664]
A6JFH7 induces transcription of Il6 [ExTRI; PMID 18676404]
A6K6Z2 represses transcription of Il6 [GEREDB; PMID 19363483]
Apex1 (DNA repair nuclease/redox regulator APEX1) induces transcription of Il6 [ExTRI; PMID 20032196]
Atf6 (Cyclic AMP-dependent transcription factor ATF-6 alpha) induces transcription of Il6 [GEREDB; PMID 19336499]
Cux1 induces transcription of Il6 [ExTRI; PMID 9529131]
D4A1T1 induces transcription of Il6 [ExTRI; PMID 20185820]
E2f3 induces transcription of Il6 [ExTRI; PMID 15772702]
Eno1-ps1 induces transcription of Il6 [ExTRI; PMID 10375612]
Eno1-ps20 induces transcription of Il6 [ExTRI; PMID 10375612]
F7EYG9 induces transcription of Il6 [ExTRI; PMID 20233899]
Foxm1 induces transcription of Il6 [GEREDB; PMID 15737987]
Gli2 induces transcription of Il6 [TFactS, DoRothEA confidence D; PMID 14691458]
Hand2 (Heart- and neural crest derivatives-expressed protein 2) induces transcription of Il6 [GEREDB; PMID 19678539]
Hic1 induces transcription of Il6 [ExTRI; PMID 24067369]
Hoxd13 induces transcription of Il6 [ExTRI; PMID 19136380]
Hr induces transcription of Il6 [ExTRI; PMID 1421375]
Hsf2 induces transcription of Il6 [ExTRI; PMID 21258402]
Max (Protein max) induces transcription of Il6 [ExTRI; PMID 8068947]
Mef2a induces transcription of Il6 [ExTRI, GEREDB; PMID 19907005]
Mnx1 (Motor neuron and pancreas homeobox 1) induces transcription of Il6 [ExTRI; PMID 15772702]
Ncoa2 induces transcription of Il6 [ExTRI; PMID 21474440]
Ncoa3 induces transcription of Il6 [GEREDB; PMID 15383283]
Nr2c2 induces transcription of Il6 [ExTRI; PMID 22069318]
Nr4a1 (Nuclear receptor subfamily 4 group A member 1) represses transcription of Il6 [GEREDB; PMID 16873729]
Nr4a2 represses transcription of Il6 [GEREDB; PMID 16873729]
Nr4a3 (Nuclear receptor subfamily 4 group A member 3) represses transcription of Il6 [GEREDB; PMID 16873729]
Pou3f1 induces transcription of Il6 [ExTRI; PMID 20687925]
Ppard represses transcription of Il6 [GEREDB; PMID 19395102]
Sp7 induces transcription of Il6 [ExTRI; PMID 18234967]
Tal1 induces transcription of Il6 [ExTRI; PMID 22895549]
Transcription factors without a cited paper, each regulates transcription of Il6: A0A0G2K331, A0A8I6AKC1, Nfe2l1, Zeb2 [ReMap, DoRothEA confidence D]; A0A8I5ZMQ8 [ENCODE-proximal, PAZAR, DoRothEA confidence D]; A6IHU9, Ets1, Gata2, Gata3, Mitf, Tfap2c [PAZAR, DoRothEA confidence D]; Fosb [ARACNe-GTEx, KEGG, DoRothEA confidence D]; Nfic [RegNetwork, TRED, DoRothEA confidence D]; Rad21 [ENCODE-proximal]; Rara [ARACNe-GTEx, RegNetwork, TRED, DoRothEA confidence D]